Organism: Frankliniella occidentalis. Proteins placed by automatic annotation (unreviewed entries).

Member: tetrahydrofolate synthase (EC 6.3.2.17). Genes: LOC113213700 (A0A6J1T6T4)
  (6S)-5,6,7,8-tetrahydrofolyl-(gamma-L-Glu)(n) + L-glutamate + ATP = (6S)-5,6,7,8-tetrahydrofolyl-(gamma-L-Glu)(n+1) + ADP + phosphate + H(+) [RHEA:10580]

Pathway: tetrahydrofolylpolyglutamate biosynthesis (cofactor biosynthesis) in Frankliniella occidentalis.
